Pathway: Fanconi anemia pathway - Puccinia striiformis f. sp. tritici (wheat yellow rust fungus)
KEGG pathway pstr03460
Organism: Puccinia striiformis f. sp. tritici (wheat yellow rust fungus) (Eukaryotes > Fungi > Basidiomycetes > Pucciniomycetes)
Derived from the reference map by orthology, which does not show that the pathway is active here.
Class: Genetic Information Processing > Replication and repair

[Interactions and regulation (reference wiring, genes placed by orthology)]
- Pst134EA_019338 [TOP3] binds Pst134EA_025622 [RFA1] group (Pst134EA_025622 [RFA1], Pst134EA_030172 [RFA2], Pst134EA_031630 [RFA2], Pst134EA_011089 [RPA3]).
- Pst134EA_031308 [FAN1]/Pst134EA_032425 [FAN1] activates the complex of Pst134EA_007481 [MLH1] + Pst134EA_009404 [PMS2].

[Genes]
- Pst134EA_002656: hypothetical protein [K06640; EC 2.7.11.1]
- Pst134EA_000166: hypothetical protein [K11511]
- Pst134EA_025962: hypothetical protein [K04482]
- Pst134EA_031308: uncharacterized protein [K15363; EC 3.1.21.-, 3.1.4.1]
- Pst134EA_032425: uncharacterized protein [K15363; EC 3.1.21.-, 3.1.4.1]
- Pst134EA_007481: hypothetical protein [K08734]
- Pst134EA_009404: hypothetical protein [K10858]
- Pst134EA_017754: hypothetical protein [K03515; EC 2.7.7.-]
- Pst134EA_007061: hypothetical protein [K02350; EC 2.7.7.7]
- Pst134EA_029287: hypothetical protein [K03509; EC 2.7.7.7]
- Pst134EA_000010: hypothetical protein [K03511; EC 2.7.7.7]
- Pst134EA_019338: hypothetical protein [K03165; EC 5.6.2.1]
- Pst134EA_025622: hypothetical protein [K07466]
- Pst134EA_030172: hypothetical protein [K10739]
- Pst134EA_031630: uncharacterized protein [K10739]
- Pst134EA_011089: hypothetical protein [K10740]
- Pst134EA_000679: hypothetical protein [K10848; EC 3.1.-.-]
- Pst134EA_011263: hypothetical protein [K10849]
- Pst134EA_024166: hypothetical protein [K15078; EC 3.6.1.-]
